Organism: Bifidobacterium thermophilum RBL67. Proteins placed by automatic annotation (unreviewed entries).

Member: methylenetetrahydrofolate reductase (NADH) (EC 1.5.1.54); methylenetetrahydrofolate reductase [NAD(P)H] (EC 1.5.1.20). Genes: D805_1096 (M4RFM3)
  (6S)-5-methyl-5,6,7,8-tetrahydrofolate + NAD(+) = (6R)-5,10-methylene-5,6,7,8-tetrahydrofolate + NADH + H(+) [RHEA:19821]
Member: methylenetetrahydrofolate dehydrogenase (NADP(+)) (EC 1.5.1.5); methenyltetrahydrofolate cyclohydrolase (EC 3.5.4.9). Genes: folD (D805_0875, M4RRK5)
  (6R)-5,10-methylene-5,6,7,8-tetrahydrofolate + NADP(+) = (6R)-5,10-methenyltetrahydrofolate + NADPH [RHEA:22812]
  (6R)-5,10-methenyltetrahydrofolate + H2O = (6R)-10-formyltetrahydrofolate + H(+) [RHEA:23700]
Other members. Genes: D805_0252 (M4REF0)

Pathway: tetrahydrofolate interconversion (one-carbon metabolism) in Bifidobacterium thermophilum RBL67.
